Organism: Zea mays Ki3
Source: MaizeGDB_E2P2_Ki3 E2P2 pathway table (computationally predicted pathway/genome database)

Reactions in order:
1. (2S)-eriodictyol + NADPH + 2 H+ => luteoforol + NADP+ (EC 1.1.1.234)
   enzyme: flavanone 4-reductase, encoded by Zm00029ab147350, Zm00029ab204270, Zm00029ab206120, Zm00029ab208190, Zm00029ab252190, Zm00029ab450430, Zm00029ab450440, Zm00029ab450450
2. luteoforol + dioxygen + 2-oxoglutarate + H+ => luteolinidin + succinate + CO2 + 2 H2O (EC 1.14.20.-)
   no enzyme is linked to this step in the database
3. UDP-α-D-glucose + luteolinidin => luteolinidin 5-O-glucoside + UDP + 2 H+ (EC 2.4.1.-)
   no enzyme is linked to this step in the database

Genes (8): Zm00029ab147350, Zm00029ab204270, Zm00029ab206120, Zm00029ab208190, Zm00029ab252190, Zm00029ab450430, Zm00029ab450440, Zm00029ab450450

This is the pathway luteolinidin 5-O-glucoside biosynthesis

Identifier: PWY-7252
Pathway class: Anthocyanin Biosynthesis
Linked pathways: (2S)-eriodictyol -> luteolin biosynthesis
Expected taxonomic range: Viridiplantae
Expected taxonomic range: Viridiplantae
References: PMID 11402179, 15944692, 16832053, 12667486, 20458497

Summary (from the reference record of this pathway):
Anthocyanins can be divided in two groups, the common 3-hydroxyanthocyanins which bear a hydroxyl group at the 3-position of the C-ring and the rare 3-deoxyanthocyanidins which are lacking this hydroxyl group. 3-Deoxyanthocyanidins are found mostly in mosses and ferns and have been reported in higher plants especially in the New World angiosperm families Gesneriaceae and Bignoniaceae and some members of the Poaceae such as maize, sorghum and sugarcane. In the highly developed Gesneriaceae species the 3-deoxyanthocyanidins are mostly involved in providing orange-red to scarlet flower colors which have been discussed as attractants for bird pollinators. In addition, they are known to be induced as phytoalexins in response to pathogenic attacks in apple and sorghum [PMID 12667486]. The occurrence of the 3-deoxyanthocyanidins apigeninidin and luteolinidin (this pathway) has been reported from petals of Sinningia cardinalis and silk tissue of maize. Both 3-deoxyanthocyanidins are precursors to the corresponding 5-O-glucosides, i.e. apigeninidin 5-O-glucoside (see apigeninidin 5-O-glucoside biosynthesis) and luteolinidin 5-O-glucoside (this pathway) and the polymerized phlobaphenes in maize [PMID 11402179]. The first committed step of the pathway is the reduction of the respective flavanones forming flavan 4-ols. The structures of the flavan 4-ols have been questioned and a retrodihydrochalcone structure (2,4,4',6-tetrahydroxydihydrochalcone) proposed instead. However, further research is needed to address this question in more detail. Eriodictyol is the flavanone that starts the luteolinidin 5-O-glucoside biosynthesis. The flavanone 4-reductase catalyzing this reaction has been purified and characterized from Sinningia and maize. It could be demonstrated that the enzyme had a dual activity as it also accepted dihydroflavonols, hence acted as dihydroflavonol 4-reductase (DFR)/flavanone 4-reductase (FNR). The formation of 3-deoxyanthocyanins is influenced by the activity of the flavonoid 3-hydroxylase (F3H), an enzyme involved in the formation of 3-hydroxyanthocyanins, which also competes for the available flavanones. Is the F3H inhibited, e.g in prohexadione-calcium treated Malus [PMID 12667486] or naturally absent or suppressed in certain genotypes the flavanone 4-reductase directs the substrate flow towards the 3-deoxyanthocyanin biosynthesis as no flavan-3,4-diols are available for the dihydroflavonol 4-reductase to act on. The specific anthocyanidin synthase activity which converts the flavanones (here luteoforol) to the 3-deoxyanthocyanidins, i.e. luteolinidin has been shown to be expressed in petals of Sinningia but has not yet been purified and characterized. The final step in the pathway is the formation of the 5-O-glucosides which is catalyzed by the 3-deoxyanthocyanin 5-Oglucosyltransferase. This enzyme has been identified and biochemically characterized in petals of Sinningia cardinalis and shown to be very specific for the 3-deoxyanthocyanidins luteolinidin (this pathway) and apigeninidin because it did not accept any other flavonoid substrates (flavonols, flavones, flavanones, 3-hydroxyanthocyanidins) [PMID 20458497]. It has been classified as an UGT88 enzyme, a phylogenetic clade which involves anthocyanidin 5,3-O-glycosyltransferase (see rose anthocyanin biosynthesis I (via cyanidin 5-O-β-D-glucoside)) [PMID 15944692] and chalcone 4'-O-glucosyltransferase (see aurone biosynthesis) [PMID 16832053].
